# Aminobenzoate degradation - Cytobacillus kochii
KEGG pathway bko00627
Organism: Cytobacillus kochii (Prokaryotes > Bacteria > Bacilli > Cytobacillus)
The steps and any description are KEGG's general ones. This genome's genes are matched to them by orthology.
Class: Metabolism > Xenobiotics biodegradation and metabolism

## Reactions
- 4-Hydroxy-3-methoxy-benzaldehyde => Vanillate. 4-Hydroxy-3-methoxy-benzaldehyde + NAD+ + H2O <=> Vanillate + NADH + H+ (R05699, EC 1.2.1.67). Catalysed by vanillin dehydrogenase: CKF48_04245.
- Crotonoyl-CoA => (S)-3-Hydroxybutanoyl-CoA. (S)-3-Hydroxybutanoyl-CoA <=> Crotonoyl-CoA + H2O (R03026, EC 4.2.1.17). Catalysed by enoyl-CoA hydratase: CKF48_05810.
- Benzamide => Benzoate. Benzamide + H2O <=> Benzoate + Ammonia (R05590, EC 3.5.1.4). Catalysed by amidase: CKF48_06325, CKF48_13230.
- 3-Hydroxy-5-oxohexanoate => 3-Hydroxy-5-oxohexanoyl-CoA. 3-Hydroxy-5-oxohexanoate + Acetyl-CoA <=> 3-Hydroxy-5-oxohexanoyl-CoA + Acetate (R07832, EC 2.8.3.8). Catalysed by acetate CoA/acetoacetate CoA-transferase alpha subunit: CKF48_19575; acetate CoA/acetoacetate CoA-transferase beta subunit: CKF48_04980, CKF48_19580.
